Organism: Corynebacterium hindlerae. Proteins placed by automatic annotation (unreviewed entries).

Sub-pathway: glycine from L-serine
Step 1 of 1: glycine hydroxymethyltransferase (EC 2.1.2.1). Genes: glyA (HW450_02910, A0A7G5FGG3)
  (6R)-5,10-methylene-5,6,7,8-tetrahydrofolate + glycine + H2O = (6S)-5,6,7,8-tetrahydrofolate + L-serine [RHEA:15481]

Pathway: glycine biosynthesis (amino-acid biosynthesis) in Corynebacterium hindlerae.
